Pathway: D-Amino acid metabolism - Mannheimia glucosida
KEGG pathway mglu00470
Organism: Mannheimia glucosida (Prokaryotes > Bacteria > other Gammaproteobacteria > Mannheimia)
The steps and any description are KEGG's general ones. This genome's genes are matched to them by orthology.
Only part of this genome's gene assignments is listed here.
Class: Metabolism > Metabolism of other amino acids

Reactions:
LL-2,6-Diaminoheptanedioate <=> meso-2,6-Diaminoheptanedioate (R02735, EC 5.1.1.7). Catalysed by diaminopimelate epimerase: dapF (ACJ7Z2_02995).
